23S rRNA modification in Suttonella R2A3

Genome GCF_021513215.1 (Gammaproteobacteria); 8 of 12 orthologous groups present.

- RlmE, 23S rRNA U2552 (ribose-2'-O)-methylase RlmE/FtsJ (COG0293; EC 2.1.1.166): L0B52_RS00555 (WP_235064600.1, 208 aa)
- RlmH, 23S rRNA pseudoU1915 N3-methylase RlmH (COG1576; EC 2.1.1.177): L0B52_RS06510 (WP_235063923.1, 156 aa)
- RlmJ, 23S rRNA A2030 N6-methylase RlmJ (COG2961; EC 2.1.1.266): L0B52_RS02825 (WP_235065027.1, 277 aa)
- RlmK, 23S rRNA G2069 N7-methylase RlmK or C1962 C5-methylase RlmI (COG1092; EC 2.1.1.264): L0B52_RS07945 (WP_235064193.1, 715 aa)
- RlmL, 23S rRNA G2445 N2-methylase RlmL (COG0116; EC 2.1.1.173): L0B52_RS07945 (WP_235064193.1, 715 aa)
- RlmN, 23S rRNA A2503 and tRNA A37 adenine C2-methylase RlmN (COG0820; EC 2.1.1.192): L0B52_RS05495 (WP_235063737.1, 369 aa)
- RlhA, 23S rRNA C2501 and tRNA U34 5'-hydroxylation protein RlhA/YrrN/YrrO (COG0826): L0B52_RS05380 (WP_235063714.1, 447 aa)
- RluA, 23S rRNA- or tRNA-specific pseudouridine synthase RluA (COG0564; EC 5.4.99.28;EC 5.4.99.29): L0B52_RS01755 (WP_235064822.1, 308 aa), L0B52_RS07110 (WP_311195333.1, 208 aa), L0B52_RS07440 (WP_235064096.1, 325 aa)
Not found in this genome: RlmF (COG3129), RlmM (COG2933), MrnC (COG1939), YhaM (COG3481)
